GDP-alpha-D-mannose biosynthesis in Magnaporthiopsis poae ATCC 64411

Class: Nucleotide-sugar biosynthesis. Proteins placed by automatic annotation (unreviewed entries).

Sub-pathway: alpha-D-mannose 1-phosphate from D-fructose 6-phosphate
Step 1 of 2: mannose-6-phosphate isomerase (EC 5.3.1.8). Genes: MAPG_08878 (A0A0C4E8H1)
  D-mannose 6-phosphate = D-fructose 6-phosphate [RHEA:12356]
Step 2 of 2: phosphomannomutase (EC 5.4.2.8). Genes: MAPG_06741 (A0A0C4E2V0)
  alpha-D-mannose 1-phosphate = D-mannose 6-phosphate [RHEA:11140]

Sub-pathway: GDP-alpha-D-mannose from alpha-D-mannose 1-phosphate (GTP route)
Step 1 of 1: mannose-1-phosphate guanylyltransferase (EC 2.7.7.13). Genes: MAPG_05407 (A0A0C4DZB2)
  alpha-D-mannose 1-phosphate + GTP + H(+) = GDP-alpha-D-mannose + diphosphate [RHEA:15229]
